Organism: Cupriavidus necator N-1, genome GCF_000219215.1 (Betaproteobacteria); 16 of 16 orthologous groups of one pathway present.

- GltA, Citrate synthase (COG0372; EC 2.3.3.16): CNE_RS08235 (WP_041227904.1, 384 aa), CNE_RS09180 (WP_013956855.1, 385 aa), CNE_RS12225 (WP_013957422.1, 433 aa), CNE_RS12270 (WP_013957427.1, 398 aa), CNE_RS28760 (WP_013953814.1, 294 aa), CNE_RS30300 (WP_013958515.1, 256 aa), CNE_RS32660 (WP_041229223.1, 291 aa), CNE_RS36790 (WP_013954119.1, 262 aa), CNE_RS36925 (WP_013954145.1, 265 aa), CNE_RS37805 (WP_013954332.1, 264 aa)
  oxaloacetate + acetyl-CoA + H2O = citrate + CoA + H(+)
- AcnA, Aconitase A (COG1048; EC 4.2.1.3): CNE_RS09185 (WP_013956856.1, 870 aa), CNE_RS12280 (WP_013957429.1, 901 aa), CNE_RS32650 (WP_238553204.1, 857 aa), CNE_RS37410 (WP_238553262.1, 857 aa)
  citrate = D-threo-isocitrate
- AcnB, Aconitase B (COG1049; EC 4.2.1.3): CNE_RS20620 (WP_013952213.1, 863 aa)
  citrate = D-threo-isocitrate
- Icd, Isocitrate dehydrogenase (COG0538; EC 1.1.1.42): CNE_RS14690 (WP_013957886.1, 416 aa)
  D-threo-isocitrate + NADP(+) = 2-oxoglutarate + CO2 + NADPH
- IcdM, Isocitrate dehydrogenase (COG2838; EC 1.1.1.42): CNE_RS27320 (WP_041228691.1, 745 aa)
  D-threo-isocitrate + NADP(+) = 2-oxoglutarate + CO2 + NADPH
- LeuB, Isocitrate dehydrogenase (COG0473; EC 1.1.1.42): CNE_RS02455 (WP_013955565.1, 357 aa), CNE_RS08365 (WP_013956688.1, 367 aa), CNE_RS10050 (WP_013957030.1, 362 aa), CNE_RS12185 (WP_013957415.1, 355 aa), CNE_RS22860 (WP_013952654.1, 346 aa), CNE_RS34970 (WP_013959488.1, 361 aa)
  D-threo-isocitrate + NADP(+) = 2-oxoglutarate + CO2 + NADPH
- SucA, 2-oxoglutarate dehydrogenase complex, dehydrogenase (E1) component (COG0567; EC 1.2.4.2): CNE_RS10870 (WP_013957187.1, 950 aa)
  N(6)-[(R)-lipoyl]-L-lysyl-[protein] + 2-oxoglutarate + H(+) = N(6)-[(R)-S(8)-succinyldihydrolipoyl]-L-lysyl-[protein] + CO2
- SucD, Succinyl-CoA synthetase, alpha subunit (COG0074; EC 6.2.1.5): CNE_RS02810 (WP_011614568.1, 293 aa)
  succinate + ATP + CoA = succinyl-CoA + ADP + phosphate
- SucC, Succinyl-CoA synthetase, beta subunit (COG0045; EC 6.2.1.5): CNE_RS02805 (WP_013955623.1, 388 aa)
  succinate + ATP + CoA = succinyl-CoA + ADP + phosphate
- SdhA, Succinate dehydrogenase, flavoprotein subunit (COG1053; EC 1.3.5.1): CNE_RS12240 (WP_013957424.1, 592 aa), CNE_RS19050 (WP_013951902.1, 469 aa), CNE_RS20970 (WP_013952281.1, 584 aa), CNE_RS20980 (WP_013952283.1, 568 aa), CNE_RS30410 (WP_013958540.1, 582 aa), CNE_RS31920 (WP_041229004.1, 573 aa), CNE_RS32045 (WP_013958893.1, 578 aa), CNE_RS32105 (WP_013958906.1, 487 aa), CNE_RS32320 (WP_013958950.1, 591 aa), CNE_RS32860 (WP_013959061.1, 469 aa), CNE_RS33330 (WP_013959158.1, 493 aa), CNE_RS37380 (WP_013954246.1, 487 aa)
  a quinone + succinate = fumarate + a quinol
- SdhB/FrdB, Succinate dehydrogenase, Fe-S protein subunit (COG0479; EC 1.3.5.1): CNE_RS12235 (WP_011298473.1, 233 aa), CNE_RS30395 (WP_013958537.1, 244 aa)
  a quinone + succinate = fumarate + a quinol
- TtdA, Fumarate hydratase class I, N-terminal domain (COG1951; EC 4.2.1.2): CNE_RS11745 (WP_013957339.1, 507 aa), CNE_RS30415 (WP_013958541.1, 311 aa)
  (S)-malate = fumarate + H2O
- FumA, Fumarate hydratase class I, C-terminal domain (COG1838; EC 4.2.1.2): CNE_RS11745 (WP_013957339.1, 507 aa), CNE_RS30420 (WP_013958542.1, 227 aa)
  (S)-malate = fumarate + H2O
- FumC, Fumarase hydratase, class II (COG0114; EC 4.2.1.2): CNE_RS18560 (WP_013951812.1, 468 aa), CNE_RS25870 (WP_013953247.1, 464 aa)
  (S)-malate = fumarate + H2O
- Mdh, Malate dehydrogenase (COG0039; EC 1.1.1.37): CNE_RS10090 (WP_013957037.1, 315 aa), CNE_RS12260 (WP_010814614.1, 327 aa)
  (S)-malate + NAD(+) = oxaloacetate + NADH + H(+)
- AllD, Malate dehydrogenase (COG2055; EC 1.1.1.37): CNE_RS03210 (WP_013955704.1, 349 aa), CNE_RS06040 (WP_013956245.1, 344 aa), CNE_RS20145 (WP_013952122.1, 348 aa), CNE_RS22560 (WP_041228587.1, 367 aa), CNE_RS32765 (WP_013959042.1, 338 aa), CNE_RS34780 (WP_013959449.1, 355 aa)
  (S)-malate + NAD(+) = oxaloacetate + NADH + H(+)

Pathway or system: TCA cycle.
